Organism: Alicycliphilus denitrificans K601. Proteins placed by automatic annotation (unreviewed entries).

Sub-pathway: L-kynurenine from L-tryptophan
Step 2 of 2: arylformamidase (EC 3.5.1.9). Genes: kynB (Alide2_3548, F4GCE3)
  N-formyl-L-kynurenine + H2O = L-kynurenine + formate + H(+) [RHEA:13009]

Pathway: L-tryptophan degradation via kynurenine pathway (amino-acid degradation) in Alicycliphilus denitrificans K601.
